A KEGG organism pathway
Organism: Hibiscus syriacus (Rose-of-Sharon) (Eukaryotes > Plants > Eudicots > Mallow family)
Genes are placed on KEGG's reference pathway by orthology. The organism may not use every step.

[Reaction sequence 1]
(1) Gibberellin A12 => Gibberellin A15 open lactone. Gibberellin A12 + 2-Oxoglutarate + Oxygen <=> Gibberellin A15 open lactone + Succinate + CO2 (R06322, EC 1.14.11.12). Catalysed by gibberellin-44 dioxygenase: 120124916, 120135175, 120139942, 120157416, 120158677, 120168447, 120186220, 120188658, 120204621, 120212994.
(2) Gibberellin A15 open lactone => Gibberellin A24. Gibberellin A15 open lactone + 2-Oxoglutarate + Oxygen <=> Gibberellin A24 + Succinate + CO2 + H2O (R06323, EC 1.14.11.12). Catalysed by gibberellin-44 dioxygenase: 120124916, 120135175, 120139942, 120157416, 120158677, 120168447, 120186220, 120188658, 120204621, 120212994.
(3) Gibberellin A24 => Gibberellin A9. Gibberellin A24 <=> Gibberellin A9 + CO2 (R06326, EC 1.14.11.12). Catalysed by gibberellin-44 dioxygenase: 120124916, 120135175, 120139942, 120157416, 120158677, 120168447, 120186220, 120188658, 120204621, 120212994.
(4) Gibberellin A9 => Gibberellin A4. Gibberellin A9 + 2-Oxoglutarate + Oxygen <=> Gibberellin A4 + Succinate + CO2 (R06336, EC 1.14.11.15). Catalysed by gibberellin 3beta-dioxygenase: 120120148, 120134709, 120137844, 120144622, 120146740, 120149755, 120196068, 120212005.
(5) New starting compound: Gibberellin A53 => Gibberellin A44 diacid. Gibberellin A53 + 2-Oxoglutarate + Oxygen <=> Gibberellin A44 diacid + Succinate + CO2 (R05097, EC 1.14.11.12). Catalysed by gibberellin-44 dioxygenase: 120124916, 120135175, 120139942, 120157416, 120158677, 120168447, 120186220, 120188658, 120204621, 120212994.
(6) Gibberellin A44 diacid => Gibberellin A19. Gibberellin A44 diacid + 2-Oxoglutarate + Oxygen <=> Gibberellin A19 + Succinate + CO2 + H2O (R03806, EC 1.14.11.12). Catalysed by gibberellin-44 dioxygenase: 120124916, 120135175, 120139942, 120157416, 120158677, 120168447, 120186220, 120188658, 120204621, 120212994.
(7) Gibberellin A19 => Gibberellin A20. Gibberellin A19 + 2 2-Oxoglutarate + 2 Oxygen <=> Gibberellin A20 + 3 CO2 + 2 Succinate + H2O (R03807, EC 1.14.11.12). Catalysed by gibberellin-44 dioxygenase: 120124916, 120135175, 120139942, 120157416, 120158677, 120168447, 120186220, 120188658, 120204621, 120212994.
(8) Gibberellin A20 => Gibberellin A1. Gibberellin A20 + 2-Oxoglutarate + Oxygen <=> Gibberellin A1 + Succinate + CO2 (R03009, EC 1.14.11.15). Catalysed by gibberellin 3beta-dioxygenase: 120120148, 120134709, 120137844, 120144622, 120146740, 120149755, 120196068, 120212005.

[Reaction sequence 2 (genes listed for only part of it)]
(1) Geranylgeranyl diphosphate <=> ent-Copalyl diphosphate (R02068, EC 5.5.1.13). Catalysed by ent-copalyl diphosphate synthase: 120143650, 120167627.
(2) ent-Copalyl diphosphate => ent-Kaurene. Reaction R05092. No gene is listed for this step.
(3) ent-Kaurene => Kaur-16-en-18-ol. ent-Kaurene + [Reduced NADPH---hemoprotein reductase] + Oxygen <=> Kaur-16-en-18-ol + [Oxidized NADPH---hemoprotein reductase] + H2O (R06291, EC 1.14.14.86). Catalysed by ent-kaurene oxidase: 120190879.
(4) Kaur-16-en-18-ol => Kaur-16-en-18-al. Kaur-16-en-18-ol + [Reduced NADPH---hemoprotein reductase] + Oxygen <=> Kaur-16-en-18-al + [Oxidized NADPH---hemoprotein reductase] + 2 H2O (R06292, EC 1.14.14.86). Catalysed by ent-kaurene oxidase: 120190879.
(5) Kaur-16-en-18-al => Kaur-16-en-18-oic acid. Kaur-16-en-18-al + [Reduced NADPH---hemoprotein reductase] + Oxygen <=> Kaur-16-en-18-oic acid + [Oxidized NADPH---hemoprotein reductase] + H2O (R06293, EC 1.14.14.86). Catalysed by ent-kaurene oxidase: 120190879.
(6) Kaur-16-en-18-oic acid => ent-7alpha-Hydroxykaur-16-en-19-oic acid. Kaur-16-en-18-oic acid + [Reduced NADPH---hemoprotein reductase] + Oxygen <=> ent-7alpha-Hydroxykaur-16-en-19-oic acid + [Oxidized NADPH---hemoprotein reductase] + H2O (R06294, EC 1.14.14.107). Catalysed by ent-kaurenoic acid monooxygenase: 120115073, 120128206, 120128234, 120128417, 120135153, 120151789, 120154041, 120164160, 120194368, 120199482, 120199484, 120199485, 120199486, 120199487, 120200624, 120204184, 120209995, 120218103.
(7) ent-7alpha-Hydroxykaur-16-en-19-oic acid => Gibberellin A12 aldehyde. ent-7alpha-Hydroxykaur-16-en-19-oic acid + [Reduced NADPH---hemoprotein reductase] + Oxygen <=> Gibberellin A12 aldehyde + [Oxidized NADPH---hemoprotein reductase] + 2 H2O (R06295, EC 1.14.14.107). Catalysed by ent-kaurenoic acid monooxygenase: 120115073, 120128206, 120128234, 120128417, 120135153, 120151789, 120154041, 120164160, 120194368, 120199482, 120199484, 120199485, 120199486, 120199487, 120200624, 120204184, 120209995, 120218103.
(8) Gibberellin A12 aldehyde => Gibberellin A12. Gibberellin A12 aldehyde + [Reduced NADPH---hemoprotein reductase] + Oxygen <=> Gibberellin A12 + [Oxidized NADPH---hemoprotein reductase] + H2O (R06297, EC 1.14.14.107). Catalysed by ent-kaurenoic acid monooxygenase: 120115073, 120128206, 120128234, 120128417, 120135153, 120151789, 120154041, 120164160, 120194368, 120199482, 120199484, 120199485, 120199486, 120199487, 120200624, 120204184, 120209995, 120218103.

[Further reactions]
Geranylgeranyl diphosphate <=> (E,E)-Geranyllinalool. Geranylgeranyl diphosphate + H2O <=> (E,E)-Geranyllinalool + Diphosphate (R10533, EC 4.2.3.144). Catalysed by geranyllinalool synthase: 120121786, 120192372.
(E,E)-Geranyllinalool <=> (E,E)-4,8,12-Trimethyltrideca-1,3,7,11-tetraene. (E,E)-Geranyllinalool + [Reduced NADPH---hemoprotein reductase] + Oxygen <=> (E,E)-4,8,12-Trimethyltrideca-1,3,7,11-tetraene + But-3-en-2-one + [Oxidized NADPH---hemoprotein reductase] + 2 H2O (R10562, EC 1.14.14.58). Catalysed by trimethyltridecatetraene/dimethylnonatriene synthase: 120153860, 120182949.
ent-7alpha-Hydroxykaur-16-en-19-oic acid => 6beta,7beta-Dihydroxykaurenoic acid. ent-7alpha-Hydroxykaur-16-en-19-oic acid + [Reduced NADPH---hemoprotein reductase] + Oxygen <=> 6beta,7beta-Dihydroxykaurenoic acid + [Oxidized NADPH---hemoprotein reductase] + H2O (R06296, EC 1.14.14.107). Catalysed by ent-kaurenoic acid monooxygenase: 120115073, 120128206, 120128234, 120128417, 120135153, 120151789, 120154041, 120164160, 120194368, 120199482, 120199484, 120199485, 120199486, 120199487, 120200624, 120204184, 120209995, 120218103.
Gibberellin A4 => Gibberellin A34. Gibberellin A4 + 2-Oxoglutarate + Oxygen <=> Gibberellin A34 + Succinate + CO2 (R06338, EC 1.14.11.13). Catalysed by gibberellin 2beta-dioxygenase: 120114127, 120118125, 120119402, 120121771, 120123255, 120123765, 120127786, 120127800, 120129094, 120131785, 120131992, 120134529, 120146770, 120147804, 120160369, 120162562, 120166892, 120168000, 120170020, 120170601, 120170809, 120172942, 120176069, 120178411, 120179445, 120179521, 120180226, 120183451, 120186304, 120188916, 120191926, 120201811, 120206089, 120210285, 120212123.
Gibberellin A34 <=> Gibberellin A34-catabolite (R06342, EC 1.14.11.13). Catalysed by gibberellin 2beta-dioxygenase: 120114127, 120118125, 120119402, 120121771, 120123255, 120123765, 120127786, 120127800, 120129094, 120131785, 120131992, 120134529, 120146770, 120147804, 120160369, 120162562, 120166892, 120168000, 120170020, 120170601, 120170809, 120172942, 120176069, 120178411, 120179445, 120179521, 120180226, 120183451, 120186304, 120188916, 120191926, 120201811, 120206089, 120210285, 120212123.
Gibberellin A1 => Gibberellin A8. Gibberellin A1 + 2-Oxoglutarate + Oxygen <=> Gibberellin A8 + Succinate + CO2 (R03008, EC 1.14.11.13). Catalysed by gibberellin 2beta-dioxygenase: 120114127, 120118125, 120119402, 120121771, 120123255, 120123765, 120127786, 120127800, 120129094, 120131785, 120131992, 120134529, 120146770, 120147804, 120160369, 120162562, 120166892, 120168000, 120170020, 120170601, 120170809, 120172942, 120176069, 120178411, 120179445, 120179521, 120180226, 120183451, 120186304, 120188916, 120191926, 120201811, 120206089, 120210285, 120212123.
Gibberellin A8 <=> Gibberellin A8-catabolite (R06345, EC 1.14.11.13). Catalysed by gibberellin 2beta-dioxygenase: 120114127, 120118125, 120119402, 120121771, 120123255, 120123765, 120127786, 120127800, 120129094, 120131785, 120131992, 120134529, 120146770, 120147804, 120160369, 120162562, 120166892, 120168000, 120170020, 120170601, 120170809, 120172942, 120176069, 120178411, 120179445, 120179521, 120180226, 120183451, 120186304, 120188916, 120191926, 120201811, 120206089, 120210285, 120212123.
Gibberellin A20 => Gibberellin A29. Gibberellin A20 + 2-Oxoglutarate + Oxygen <=> Gibberellin A29 + Succinate + CO2 (R03809, EC 1.14.11.13). Catalysed by gibberellin 2beta-dioxygenase: 120114127, 120118125, 120119402, 120121771, 120123255, 120123765, 120127786, 120127800, 120129094, 120131785, 120131992, 120134529, 120146770, 120147804, 120160369, 120162562, 120166892, 120168000, 120170020, 120170601, 120170809, 120172942, 120176069, 120178411, 120179445, 120179521, 120180226, 120183451, 120186304, 120188916, 120191926, 120201811, 120206089, 120210285, 120212123.
Gibberellin A29 <=> Gibberellin A29-catabolite (R06344, EC 1.14.11.13). Catalysed by gibberellin 2beta-dioxygenase: 120114127, 120118125, 120119402, 120121771, 120123255, 120123765, 120127786, 120127800, 120129094, 120131785, 120131992, 120134529, 120146770, 120147804, 120160369, 120162562, 120166892, 120168000, 120170020, 120170601, 120170809, 120172942, 120176069, 120178411, 120179445, 120179521, 120180226, 120183451, 120186304, 120188916, 120191926, 120201811, 120206089, 120210285, 120212123.
Gibberellin A9 => Gibberellin A51. Gibberellin A9 + 2-Oxoglutarate + Oxygen <=> Gibberellin A51 + Succinate + CO2 (R06337, EC 1.14.11.13). Catalysed by gibberellin 2beta-dioxygenase: 120114127, 120118125, 120119402, 120121771, 120123255, 120123765, 120127786, 120127800, 120129094, 120131785, 120131992, 120134529, 120146770, 120147804, 120160369, 120162562, 120166892, 120168000, 120170020, 120170601, 120170809, 120172942, 120176069, 120178411, 120179445, 120179521, 120180226, 120183451, 120186304, 120188916, 120191926, 120201811, 120206089, 120210285, 120212123.
Gibberellin A51 <=> Gibberellin A51-catabolite (R06343, EC 1.14.11.13). Catalysed by gibberellin 2beta-dioxygenase: 120114127, 120118125, 120119402, 120121771, 120123255, 120123765, 120127786, 120127800, 120129094, 120131785, 120131992, 120134529, 120146770, 120147804, 120160369, 120162562, 120166892, 120168000, 120170020, 120170601, 120170809, 120172942, 120176069, 120178411, 120179445, 120179521, 120180226, 120183451, 120186304, 120188916, 120191926, 120201811, 120206089, 120210285, 120212123.

This pathway is Diterpenoid biosynthesis - Hibiscus syriacus (Rose-of-Sharon).
KEGG pathway hsyr00904
Class: Metabolism > Metabolism of terpenoids and polyketides

[Modules complete in this genome]
Gibberellin A4/A1 biosynthesis, plants, GA12/GA53 => GA4/GA1 (M00928)
